7,8-dihydroneopterin triphosphate biosynthesis in Epichloe festucae Fl1

Class: Cofactor biosynthesis. Proteins placed by automatic annotation (unreviewed entries).

Sub-pathway: 7,8-dihydroneopterin triphosphate from GTP
Step 1 of 1: GTP cyclohydrolase I (EC 3.5.4.16). Genes: GCH1_1 (C2857_000173, A0A7S9KNA0)
  GTP + H2O = 7,8-dihydroneopterin 3'-triphosphate + formate + H(+) [RHEA:17473]

Not placed at a step:
Other members. Genes: GCH1_2 (C2857_004359, A0A7S9KP43)
